Sphingolipid metabolism in Jatropha curcas

Class: Lipid metabolism. Proteins placed by automatic annotation (unreviewed entries).

Other members. Genes: JCGZ_07364 (A0A067KFP0), JCGZ_26855 (A0A067L096)
